# A6J7C8
Organism: Rattus norvegicus (translated from human by orthology)
Identifier: A6J7C8

Regulation collected from pathway and interaction resources:
- A6HND0 activates A6J7C8 [HPRD, SPIKE, Wang; PMID 9546612]
- A0A0G2JSI8 regulates transcription of A6J7C8 [HTRIdb; PMID 20610535]
- Ctnnb1 induces transcription of A6J7C8 [TFactS; PMID 12782598]
- Ets1 induces transcription of A6J7C8 [RegNetwork, TRED, TRRUST, DoRothEA confidence A; PMID 10037697]
- Gata1 (Erythroid transcription factor) induces transcription of A6J7C8 [TFactS, TRRUST, DoRothEA confidence D; PMID 10037697]
- Binding partners, no direction known: A6J7C8 [HINT, HPRD; PMID 2184890, 2365049, 24115223, 7660355, 7913750, 7920263, 9515726, 9988734]; F13b [BioGRID, HINT, HPRD, Wang; PMID 8905624, 2491853]; Fgg [HPRD, SPIKE; PMID 10828988, 8905624, 16189514]